Pathway: Cyanoamino acid metabolism - Mycoplasmopsis columboralis
KEGG pathway mcou00460
Organism: Mycoplasmopsis columboralis (Prokaryotes > Bacteria > Mycoplasmatota > Mycoplasmopsis)
Genes are placed on KEGG's reference pathway by orthology. The organism may not use every step.
Class: Metabolism > Metabolism of other amino acids

## Reactions
* L-Aspartate => L-Asparagine. ATP + L-Aspartate + Ammonia <=> AMP + Diphosphate + L-Asparagine (R00483, EC 6.3.1.1). Catalysed by aspartate--ammonia ligase: asnA (NCTC10179_00215).
* Glycine <=> L-Serine. 5,10-Methylenetetrahydrofolate + Glycine + H2O <=> Tetrahydrofolate + L-Serine (R00945, EC 2.1.2.1). Catalysed by glycine hydroxymethyltransferase: MCYN0465 (NCTC10179_00241).
